Pathway: beta-Lactam resistance - Planococcus faecalis
KEGG pathway pfae01501
Organism: Planococcus faecalis (Prokaryotes > Bacteria > Bacilli > Planococcus)
The steps and any description are KEGG's general ones. This genome's genes are matched to them by orthology.
Class: Human Diseases > Drug resistance: antimicrobial

[Interactions and regulation (reference wiring, genes placed by orthology)]
- beta-Lactam antibiotics inhibits AJGP001_10210 [mrcA], AJGP001_06550 [pbp1b], AJGP001_12195 [acrB] and AJGP001_01370 [abcA].
- beta-Lactam antibiotics indirectly activates AJGP001_01275 [oppA] group (AJGP001_01275 [oppA], AJGP001_12405 [oppA], AJGP001_01280 [oppB], AJGP001_12400 [oppB], AJGP001_01285 [oppC], AJGP001_12395 [oppC], AJGP001_01290 [oppD], AJGP001_12390 [oppD], AJGP001_12385 [oppF]).

[Genes]
- AJGP001_01275: peptide ABC transporter substrate-binding protein [K15580]
- AJGP001_12405: peptide ABC transporter substrate-binding protein [K15580]
- AJGP001_01280: peptide ABC transporter permease [K15581]
- AJGP001_12400: peptide ABC transporter permease [K15581]
- AJGP001_01285: peptide ABC transporter permease [K15582]
- AJGP001_12395: peptide ABC transporter permease [K15582]
- AJGP001_01290: peptide ABC transporter ATP-binding protein [K15583]
- AJGP001_12390: ABC transporter ATP-binding protein [K15583]
- AJGP001_12385: ABC transporter ATP-binding protein [K10823]
- AJGP001_12195: MFS transporter [K18138]
- AJGP001_01370: multidrug ABC transporter permease [K18104; EC 7.6.2.2]
- AJGP001_10210: penicillin-binding protein [K05366; EC 2.4.99.28, 3.4.16.4]
- AJGP001_06550: peptidoglycan glycosyltransferase [K03693]
